Glycerolipid metabolism - Acinetobacter bouvetii
KEGG pathway abou00561
Organism: Acinetobacter bouvetii (Prokaryotes > Bacteria > other Gammaproteobacteria > Acinetobacter)
Derived from the reference map by orthology, which does not show that the pathway is active here.
Class: Metabolism > Lipid metabolism

## Acylglycerol degradation (module M00098, partly present)
1. Triacylglycerol => 1,2-Diacyl-sn-glycerol. Triacylglycerol + H2O <=> 1,2-Diacyl-sn-glycerol + Fatty acid (R02250, EC 3.1.1.3). Catalysed by triacylglycerol lipase: lip_1 (ACBO_03200), lip_2 (ACBO_03210).
2. 1,2-Diacyl-sn-glycerol => 1-Acylglycerol. 1,2-Diacyl-sn-glycerol + H2O <=> 1-Acylglycerol + Fatty acid (R02687, EC 3.1.1.3). Catalysed by triacylglycerol lipase: lip_1, lip_2.
3. 1-Acylglycerol => Glycerol. Reaction R01351. No gene is listed for this step.

## Further reactions
- sn-Glycerol 3-phosphate => 1-Acyl-sn-glycerol 3-phosphate. sn-Glycerol 3-phosphate + Acyl-CoA <=> 1-Acyl-sn-glycerol 3-phosphate + CoA (R00851, EC 2.3.1.15). Catalysed by glycerol-3-phosphate O-acyltransferase: plsB_1 (ACBO_03790), plsB_2 (ACBO_15900).
- 1,2-Diacyl-sn-glycerol => Triacylglycerol. Triacylglycerol + CoA <=> 1,2-Diacyl-sn-glycerol + Acyl-CoA (R02251, EC 2.3.1.20). Catalysed by wax synthase / diacylglycerol O-acyltransferase: ACBO_07930.
- Glycerol => sn-Glycerol 3-phosphate. ATP + Glycerol <=> ADP + sn-Glycerol 3-phosphate (R00847, EC 2.7.1.30). Catalysed by glycerol kinase: glpK (ACBO_07650).
- 1,2-Diacyl-sn-glycerol => Phosphatidate. ATP + 1,2-Diacyl-sn-glycerol <=> ADP + Phosphatidate (R02240, EC 2.7.1.107). Catalysed by diacylglycerol kinase (ATP): dgkA (ACBO_09100).
- D-Glycerate => 2-Phospho-D-glycerate. D-Glycerate + ATP <=> 2-Phospho-D-glycerate + ADP (R08572, EC 2.7.1.165). Catalysed by glycerate 2-kinase: ACBO_27130.
